# Nucleotide excision repair - Kitasatospora aureofaciens
KEGG pathway kau03420
Organism: Kitasatospora aureofaciens (Prokaryotes > Bacteria > Actinomycetota > Kitasatospora)
Projected from a reference pathway through KEGG orthologs, so not all of it need apply to this organism.
Class: Genetic Information Processing > Replication and repair

Genes
- B6264_08475: transcription-repair coupling factor [K03723; EC 5.6.2.4]
- B6264_04565: ABC-ATPase UvrA [K03701]
- B6264_04590: excinuclease ABC subunit B [K03702]
- B6264_04555: excinuclease ABC subunit C [K03703]
- B6264_14710: DNA helicase PcrA [K03657; EC 5.6.2.4]
- B6264_07640: ATP-dependent DNA helicase [K03657; EC 5.6.2.4]
- B6264_07695: ATP-dependent DNA helicase [K03657; EC 5.6.2.4]
- B6264_06490: DNA ligase (NAD(+)) LigA [K01972; EC 6.5.1.2]
- B6264_09595: helicase [K10843; EC 5.6.2.4]
